MapMan bin: Protein homeostasis > ubiquitin-proteasome system > 26S proteasome > 19S regulatory particle > base subcomplex > regulatory component RPN2
Species: Physcomitrium patens
Database: MapMan bin assignment (MapMan store resource 542)
Identifier: 19.2.5.2.1.8
Parent bin: Protein homeostasis > ubiquitin-proteasome system > 26S proteasome > 19S regulatory particle > base subcomplex

Genes assigned to this bin (4):
pp3c20_16700v3.1, pp3c24_17290v3.1, pp3c24_19120v3.1, pp3c8_15860v3.1
